Aminobenzoate degradation in Anopheles gambiae str. PEST
Subsystem of Path2Models BMID000000141627, a genome-scale metabolic model of Anopheles gambiae str. PEST. It holds 2 reactions and 4 genes.
The model assigns no subsystems; reactions are grouped by the KEGG pathway of their KEGG reaction, so a group may be only a fragment of its pathway. Arrows are two-way because the pipeline did not curate directions.

1. (S)-3-Hydroxybutanoyl-CoA hydro-lyase (MNXR1863_i), EC 4.2.1.-, 4.2.1.116, 4.2.1.17, 4.2.1.55
   H2O + crotonoyl-CoA(4-) <-> (S)-3-hydroxybutanoyl-CoA(4-)  (intracellular)
   Genes: AgaP_AGAP007784 or AgaP_AGAP011833
   KEGG R03026

2. 4-Nitrophenyl phosphate phosphohydrolase (MNXR6332_i), EC 3.1.3.1, 3.1.3.2, 3.1.3.41
   H2O + 4-nitrophenyl phosphate <-> H(+) + 4-nitrophenolate + phosphate  (intracellular)
   Genes: MetaCyc_GDCH_18600_MONOMER or MetaCyc_GDCH_24296_MONOMER
   KEGG R03024